Organism: Triticum turgidum
Source: MapMan bin assignment (PLAZA 5.0)

Violaxanthin de-epoxidase (2):
TRITD2Av1G167010, TRITD2Bv1G139140

Zeaxanthin epoxidase (2):
TRITD2Bv1G158920, TRITD2Av1G193300

MapMan bin: Photosynthesis > photophosphorylation > photosystem II > photosynthetic acclimation > non-photochemical quenching (NPQ) > qE/qZ-type quenching > xanthophyll cycle
Identifier: 1.1.1.5.3.1.2
Parent bin: Photosynthesis > photophosphorylation > photosystem II > photosynthetic acclimation > non-photochemical quenching (NPQ) > qE/qZ-type quenching
Child terms with annotated genes: Photosynthesis > photophosphorylation > photosystem II > photosynthetic acclimation > non-photochemical quenching (NPQ) > qE/qZ-type quenching > xanthophyll cycle > violaxanthin de-epoxidase (VDE) (2); Photosynthesis > photophosphorylation > photosystem II > photosynthetic acclimation > non-photochemical quenching (NPQ) > qE/qZ-type quenching > xanthophyll cycle > zeaxanthin epoxidase (ZEP) (2)
